Organism: Cenchrus purpureus
Source: MapMan bin assignment (PLAZA 5.0)

Genes assigned to this bin (2):
- GWHGAORA025253
- GWHGAORA060719

MapMan bin: Coenzyme metabolism > chlorophyll metabolism > chlorophyll biosynthesis > de novo phytyl-diphosphate biosynthesis > geranylgeranyl reductase (CHLP)
Identifier: 7.13.1.8.1
Parent bin: Coenzyme metabolism > chlorophyll metabolism > chlorophyll biosynthesis > de novo phytyl-diphosphate biosynthesis
